Ribosome - Ruminococcus torques
KEGG pathway rto03010
Organism: Ruminococcus torques (Prokaryotes > Bacteria > Clostridia > Mediterraneibacter)
The steps and any description are KEGG's general ones. This genome's genes are matched to them by orthology.
Class: Genetic Information Processing > Translation

Genes:
  RTO_26820: Ribosomal protein S1 [K02945]
  RTO_16220: SSU ribosomal protein S2P [K02967]
  RTO_09830: SSU ribosomal protein S3P [K02982]
  RTO_09640: SSU ribosomal protein S4P [K02986]
  RTO_09720: SSU ribosomal protein S5P [K02988]
  RTO_00390: SSU ribosomal protein S6P [K02990]
  RTO_09750: Ribosomal protein S8 [K02994]
  RTO_09900: SSU ribosomal protein S10P [K02946]
  RTO_09650: SSU ribosomal protein S11P [K02948]
  RTO_14810: SSU ribosomal protein S12P [K02950]
  RTO_09660: 30S ribosomal protein S13 [K02952]
  RTO_09760: Ribosomal protein S14 [K02954]
  RTO_19560: SSU ribosomal protein S15P [K02956]
  RTO_24590: SSU ribosomal protein S16P [K02959]
  RTO_00410: SSU ribosomal protein S18P [K02963]
  RTO_09850: SSU ribosomal protein S19P [K02965]
  RTO_19890: SSU ribosomal protein S21P [K02970]
  RTO_14610: ribosomal protein L1, bacterial/chloroplast [K02863]
  RTO_09860: LSU ribosomal protein L2P [K02886]
  RTO_09890: LSU ribosomal protein L3P [K02906]
  RTO_09880: LSU ribosomal protein L4P [K02926]
  RTO_09740: LSU ribosomal protein L6P [K02933]
  RTO_14630: LSU ribosomal protein L12P [K02935]
  RTO_00430: LSU ribosomal protein L9P [K02939]
  RTO_14600: LSU ribosomal protein L11P [K02867]
  RTO_05370: LSU ribosomal protein L13P [K02871]
  RTO_09790: LSU ribosomal protein L14P [K02874]
  RTO_09700: LSU ribosomal protein L15P [K02876]
  RTO_09820: LSU ribosomal protein L16P [K02878]
  RTO_09620: LSU ribosomal protein L17P [K02879]
  RTO_09730: LSU ribosomal protein L18P [K02881]
  RTO_24630: ribosomal protein L19, bacterial type [K02884]
  RTO_18830: LSU ribosomal protein L20P [K02887]
  RTO_21190: LSU ribosomal protein L21P [K02888]
  RTO_09840: LSU ribosomal protein L22P [K02890]
  RTO_09870: Ribosomal protein L23 [K02892]
  RTO_09780: LSU ribosomal protein L24P [K02895]
  RTO_00120: LSU ribosomal protein L25P [K02897]
  RTO_21210: LSU ribosomal protein L27P [K02899]
  RTO_20440: LSU ribosomal protein L28P [K02902]
  RTO_09710: LSU ribosomal protein L30P [K02907]
  RTO_17860: LSU ribosomal protein L31P [K02909]
  RTO_17700: ribosomal protein L32 [K02911]
  RTO_02480: LSU ribosomal protein L34P [K02914]
  RTO_18820: LSU ribosomal protein L35P [K02916]
  16S (RTO_R_32970): 16S ribosomal RNA [K01977]
  23S (RTO_R_32960): 23S ribosomal RNA [K01980]
